# RNA biosynthesis > transcriptional regulation > Homeobox  transcription factor superfamily > transcription factor (NDX)

Organism: Gossypium hirsutum
Source: MapMan bin assignment (PLAZA 5.0)

Genes assigned to this bin (2):
- Gohir.D05G385000
- Gohir.A04G004900

Identifier: 15.5.3.11
Parent bin: RNA biosynthesis > transcriptional regulation > Homeobox  transcription factor superfamily
